Organism: Bos taurus

Inferred computationally, by protein orthology, from the curated human pathway; names of forms and residue numbers follow that pathway's proteins.

Steps, following the curated links (steps without a link are placed after those that make their inputs):

Step 1. SOD1:Zn2+ apoenzyme binds CCS:Zn2+:2xCu1+
Equation: CCS:Zn2+:2xCu1+ dimer + 2 SOD1:Zn2+ → 2xSOD1:CCS:Zn2+:2xCu1+ dimer
Takes place in: cytosol
Where:
  CCS:Zn2+:2xCu1+ dimer = complex of 2 CCS:Zn2+:2xCu1+
  CCS:Zn2+:2xCu1+ = complex of 2 Cu1+, CCS {L-cystine (cross-link) at 141}, Zn2+
  Cu1+ = copper(1+)
  SOD1:Zn2+ = complex of Homologues of SOD1, Zn2+
  Homologues of SOD1 = any of F1MNQ4, SOD1
  2xSOD1:CCS:Zn2+:2xCu1+ dimer = complex of CCS:Zn2+:2xCu1+ dimer, 2 SOD1:Zn2+
PMID: 22869735, 9726962, 16880213, 15064408, 11018045, 9295278, 18703498
Next: step 2

Step 2. 2xSOD1:CCS:Zn2+:2xCu1+ dimer dissociates
Equation: 2xSOD1:CCS:Zn2+:2xCu1+ dimer → 2 CCS:Zn2+:2xCu1+:SOD1:Zn2+
Takes place in: cytosol
Where:
  CCS:Zn2+:2xCu1+:SOD1:Zn2+ = complex of CCS:Zn2+:2xCu1+, SOD1:Zn2+
PMID: 22869735, 9726962, 16880213, 15064408, 11018045, 9295278, 18703498
Next: step 3

Step 3. CCS transfers Cu to SOD1 and oxidizes cysteine residues in SOD1
Equation: 2 CCS:Zn2+:2xCu1+:SOD1:Zn2+ → CCS:Zn2+:Cu1+ dimer + 2xHC-SOD1:Zn2+:Cu2+ dimer
Takes place in: cytosol
Catalysed by: CCS:Zn2+:2xCu1+:SOD1:Zn2+, superoxide dismutase copper chaperone activity (active unit: CCS {L-cystine (cross-link) at 141})
Where:
  CCS:Zn2+:Cu1+ dimer = complex of 2 CCS:Zn2+:Cu1+
  CCS:Zn2+:Cu1+ = complex of Cu1+, CCS {L-cystine (cross-link) at 141}, Zn2+
  2xHC-SOD1:Zn2+:Cu2+ dimer = complex of 2 2xHC-SOD1:Zn2+:Cu2+
  2xHC-SOD1:Zn2+:Cu2+ = complex of Cu2+, Zn2+, Homologues of 2xHC-SOD1
  Homologues of 2xHC-SOD1 = any of 2xHC-SOD1 homologue F1MNQ4, 2xHC-SOD1
  2xHC-SOD1 homologue F1MNQ4: with L-cystine (cross-link) at 57
  2xHC-SOD1: with L-cystine (cross-link) at 57
PMID: 19542232, 22869735, 9726962, 16880213, 15064408, 11018045, 9295278, 18703498
Next: step 4

Step 4. SOD1 catalyzes 2H+ + 2O2.- => O2 + H2O2 (cytosol)
Equation: 2 O2.- + 2 H+ → H2O2 + O2
Takes place in: cytosol
Catalysed by: 2xHC-SOD1:Zn2+:Cu2+ dimer, superoxide dismutase activity (EC 1.15.1.1)
Where:
  O2.- = superoxide
PMID: 7021796, 3532102, 5389100, 20690882
Next: step 19, step 5, step 11

Step 5. PRDX6:GSTP1 catalyzes 2 glutathione, reduced + H2O2 => glutathione, oxidized + 2 H2O
Equation: H2O2 + 2 GSH → 2 H2O + GSSG
Takes place in: cytosol
Catalysed by: PRDX6:GSTP1, glutathione peroxidase activity (EC 1.11.1.9)
Where:
  GSH = glutathionate(1-)
  GSSG = glutathione disulfide(2-)
  PRDX6:GSTP1 = complex of PRDX6, LOC281806
PMID: 18358825, 16401067, 23164639

Step 6. SOD2 catalyzes 2H+ + 2O2.- => O2 + H2O2 (mitochondrial matrix)
Equation: 2 O2.- + 2 H+ → O2 + H2O2
Takes place in: mitochondrial matrix
Catalysed by: SOD2 tetramer, superoxide dismutase activity (EC 1.15.1.1)
Where:
  SOD2 tetramer = complex of 4 SOD2:Mn2+
  SOD2:Mn2+ = complex of Mn2+, SOD2
PMID: 1668270, 7021796, 2071038, 9369223, 8663465, 11912930, 16615992, 15317809
Next: step 12, step 7

Step 7. GPX1 catalyzes 2 glutathione, reduced + H2O2 => glutathione, oxidized + 2 H2O
Equation: H2O2 + 2 GSH → GSSG + 2 H2O
Takes place in: mitochondrial matrix
Catalysed by: GPX1 tetramer, glutathione peroxidase activity (EC 1.11.1.9)
Where:
  GPX1 tetramer = complex of 4 L-selenoC49-GPX1
  L-selenoC49-GPX1: with L-selenocysteine residue at 49
PMID: 23152058, 25047527, 12398934, 10919671, 10833429, 12829378
Next: step 8

Step 8. GSR catalyzes glutathione (oxidized) + NADPH + H+ => 2 glutathione (reduced) + NADP+
Equation: GSSG + H+ + NADPH → NADP+ + 2 GSH
Takes place in: mitochondrial matrix
Catalysed by: GSR dimer, glutathione-disulfide reductase (NADPH) activity (EC 1.8.1.7)
Where:
  GSR dimer = complex of 2 GSR holoenzyme
  GSR holoenzyme = complex of FAD, GSR-1
PMID: 18638483

Step 9. GPX5,6 reduce H2O2 to H2O
Equation: 2 H2O2 + 2 GSH → 2 H2O + GSSG
Takes place in: extracellular region
Catalysed by: Homologues of GPX5, glutathione peroxidase activity (EC 1.11.1.9)
Where:
  Homologues of GPX5 = any of GPX5, F1MCF5
PMID: 9639555

Step 10. glutathione disulfide + NADPH + H(+) => 2 glutathione + NADP(+)
Equation: NADPH + GSSG + H+ → NADP+ + 2 GSH
Takes place in: cytosol
Catalysed by: GSR-2:FAD dimer, glutathione-disulfide reductase (NADPH) activity (EC 1.8.1.7)
Where:
  GSR-2:FAD dimer = complex of 2 GSR-2, 2 FAD(3-)
PMID: 947404, 14086726
Follows, from another pathway: G6PD multimers dehydrogenate G6P; PGD decarboxylates 6-phospho-D-gluconate; (protein)-disulfide + 2 glutathione => (protein)-dithiol + glutathione disulfide; GSTO dimers reduce DeHA to AscH-
Next: step 11

Step 11. 2 glutathione, reduced + H2O2 => glutathione, oxidized + 2 H2O
Equation: H2O2 + 2 GSH → 2 H2O + GSSG
Takes place in: cytosol
Catalysed by: GPX1 tetramer, glutathione peroxidase activity (EC 1.11.1.9)
PMID: 8428933, 807573, 20070187, 3457020
Follows, from another pathway: XDH oxidizes hypoxanthine to form xanthine; XDH oxidizes xanthine to form urate

Step 12. PRDX3,5 catalyze TXN2 reduced + H2O2 => TXN2 oxidized + 2H2O
Equation: TXN2 + H2O2 → 2xHC-TXN2 + 2 H2O
Takes place in: mitochondrial matrix
Catalysed by: PRDX3,5, thioredoxin peroxidase activity (EC 1.11.1)
Where:
  2xHC-TXN2: with L-cystine (cross-link) at 90
  PRDX3,5 = any of PRDX3 dodecamer, PRDX5-1
  PRDX3 dodecamer = complex of 6 PRDX3 dimer
  PRDX3 dimer = complex of 2 PRDX3
PMID: 10514471, 10521424, 17707404, 21385867, 11518528, 15046979
Next: step 13

Step 13. TXNRD2 catalyzes the reduction of TXN2 by NADPH
Equation: 2xHC-TXN2 + H+ + NADPH → TXN2 + NADP+
Takes place in: mitochondrial matrix
Catalysed by: TXNRD2 dimer, thioredoxin-disulfide reductase (NADPH) activity (EC 1.8.1.9)
Where:
  TXNRD2 dimer = complex of 2 TXNRD2 holoenzyme
  TXNRD2 holoenzyme = complex of FAD, TXNRD2
PMID: 9923614, 17707404
Next: step 12, step 14

Step 14. PRDX5 reduces peroxynitrite to nitrite using TXN2
Equation: TXN2 + ONOO- → Nitrite + 2xHC-TXN2 + H2O
Takes place in: mitochondrial matrix
Catalysed by: PRDX5-1, thioredoxin peroxidase activity (EC 1.11.1)
Where:
  ONOO- = peroxynitrite
PMID: 12446202, 15280035

Step 15. Secretion of SOD3
Equation: SOD3 tetramer [Golgi lumen] → SOD3 tetramer [extracellular region]
Where:
  SOD3 tetramer = complex of 4 SOD3:Cu2+:Zn2+
  SOD3:Cu2+:Zn2+ = complex of F6R4N7, Cu2+, Zn2+
PMID: 8452552, 15044467, 8379940
Next: step 16

Step 16. SOD3 catalyzes 2H+ + 2O2.- => O2 + H2O2 (extracellular)
Equation: 2 H+ + 2 O2.- → H2O2 + O2
Takes place in: extracellular region
Catalysed by: SOD3 tetramer, superoxide dismutase activity (EC 1.15.1.1)
PMID: 6961438, 7172448
Next: step 17

Step 17. GPX3 catalyzes 2 glutathione, reduced + H2O2 => glutathione, oxidized + 2 H2O
Equation: H2O2 + 2 GSH → 2 H2O + GSSG
Takes place in: extracellular region
Catalysed by: GPX3 tetramer, glutathione peroxidase activity (EC 1.11.1.9)
Where:
  GPX3 tetramer = complex of 4 L-selenoC73-GPX3
  L-selenoC73-GPX3: with L-selenocysteine residue at 73
PMID: 19219623, 3619451, 18936159, 3693360

Step 18. Regeneration of active (reduced) Thioredoxin
Equation: NADPH + 2xHC-TXN + H+ → TXN + NADP+
Takes place in: cytosol
Catalysed by: TNXRD1:FAD dimer, thioredoxin-disulfide reductase (NADPH) activity (EC 1.8.1.9)
Where:
  2xHC-TXN: with L-cystine (cross-link) at 32
  TNXRD1:FAD dimer = complex of 2 TXNRD1(1-649), 2 FAD(3-)
PMID: 16750198
Next: step 19, step 20
Leads on, in another pathway, to: NDP + reduced thioredoxin => dNDP + oxidized thioredoxin + H2O; PRDX1 overoxidizes

Step 19. PRDX1,2,5 catalyze TXN reduced + H2O2 => TXN oxidized + 2H2O
Equation: TXN + H2O2 → 2 H2O + 2xHC-TXN
Takes place in: cytosol
Catalysed by: PRDX1,2,5, thioredoxin peroxidase activity (EC 1.11.1)
Where:
  PRDX1,2,5 = any of PRDX1 dimer, PRDX2 dimer, PRDX5
  PRDX1 dimer = complex of 2 PRDX1
  PRDX2 dimer = complex of 2 PRDX2
PMID: 10514471, 17519234, 21385867
Leads on, in another pathway, to: PRDX1 overoxidizes

Step 20. PRDX5 reduces peroxynitrite to nitrite using TXN
Equation: TXN + ONOO- → H2O + 2xHC-TXN + Nitrite
Takes place in: cytosol
Catalysed by: PRDX5, thioredoxin peroxidase activity (EC 1.11.1)
PMID: 15280035

Step 21. NUDT2 hydrolyses GP4G to GTP, GMP
Equation: GP4G + H2O → GMP + GTP
Takes place in: mitochondrial matrix
Catalysed by: NUDT2, bis(5'-nucleosyl)-tetraphosphatase (asymmetrical) activity (EC 3.6.1.17)
Where:
  GP4G = P(1),P(4)-bis(5'-guanosyl) tetraphosphate
  GMP = guanosine 5'-monophosphate(2-)
PMID: 15596429, 7487923

Step 22. Superoxide reduces cytochrome c
Equation: O2- [mitochondrial intermembrane space] + Cytochrome c (oxidised) (CYCS) [mitochondrial inner membrane] → O2 [mitochondrial intermembrane space] + Cytochrome c (reduced) (CYCS) [mitochondrial inner membrane]
Where:
  O2- = superoxide
  Cytochrome c (oxidised) (CYCS): with heme-bis-L-cysteine at 15, heme-bis-L-cysteine at 18
  Cytochrome c (reduced) (CYCS): with heme-bis-L-cysteine at 15, heme-bis-L-cysteine at 18
PMID: 10982, 11139407, 60, 23455484, 6286671, 15317809

Step 23. SOD1 catalyzes 2H+ + O2.- => O2 + H2O2 (mitochondrial intermembrane space)
Equation: 2 O2- + 2 H+ → O2 + H2O2
Takes place in: mitochondrial intermembrane space
Catalysed by: SOD1 dimer, superoxide dismutase activity (EC 1.15.1.1)
Where:
  SOD1 dimer = complex of 2 SOD1:Zn2+:Cu2+
  SOD1:Zn2+:Cu2+ = complex of Homologues of 2xHC-SOD1, Cu2+, Zn2+
PMID: 11507097, 11886899, 21393238

Step 24. NOX4, NOX5 reduce O2 to O2.-
Equation: NADPH + 2 O2 → NADP+ + 2 O2.- + H+
Takes place in: cytosol
Catalysed by: NOX4, NOX5 [endoplasmic reticulum membrane], superoxide-generating NAD(P)H oxidase activity (EC 1.6.3)
Where:
  NOX4, NOX5 = any of NOX5, NOX4:CYBA:CYBB
  NOX4:CYBA:CYBB = complex of CYBA, NOX4, CYBB
PMID: 15927447, 17275676

Step 25. GPX7,8 catalyze peroxidation of P4HB (PDI)
Equation: P4HB + H2O2 → HC53,56-P4HB + 2 H2O
Takes place in: endoplasmic reticulum lumen
Catalysed by: ERO1L:GPX7,8, peroxidase activity (active unit: GPX7,8) (EC 1.11.1.7)
Where:
  HC53,56-P4HB: with L-cystine (cross-link) at 53
  ERO1L:GPX7,8 = complex of GPX7,8, ERO1L (ERO1A)
  GPX7,8 = any of GPX7, GPX8
PMID: 23454490, 21215271

Step 26. NOX2 generates superoxide from oxygen
Equation: NADPH + 2 O2 → NADP+ + 2 O2.- + H+
Takes place in: cytosol
Catalysed by: NOX2 complex [phagocytic vesicle membrane], superoxide-generating NAD(P)H oxidase activity (EC 1.6.3)
Where:
  NOX2 complex = complex of NCF2, A0A3Q1MKI4, NCF1, Cytochrome b-245
  Cytochrome b-245 = complex of ferroheme, CYBA, CYBB, FAD(3-)
  ferroheme = ferroheme b(2-)
PMID: 10029572, 1763037

Step 27. 2 H2O2 => O2 + 2 H2O
Equation: 2 H2O2 → O2 + 2 H2O
Takes place in: peroxisomal matrix
Catalysed by: CAT tetramer, catalase activity (EC 1.11.1.6)
Where:
  CAT tetramer = complex of 4 catalase holoenzyme monomer
  catalase holoenzyme monomer = complex of NADPH, CAT, heme
  heme = ferroheme b(2-)
PMID: 1999334, 10656833
Follows, from another pathway: XDH oxidizes hypoxanthine to form xanthine; XDH oxidizes xanthine to form urate; glycine + O2 => glyoxylate + H2O2 + NH4+; glycolate + O2 => glyoxylate + H2O2; Conversion of glyoxylate to oxalate

Genes (34): A0A3Q1MKI4, CAT, CCS, CYBA, CYBB, CYCS, ERO1A, F1MCF5, F1MNQ4, F6R4N7, GPX1, GPX3, GPX5, GPX7, GPX8, GSR, LOC281806, NCF1, NCF2, NOX4, NOX5, NUDT2, P4HB, PRDX1, PRDX2, PRDX3, PRDX5, PRDX6, SOD1, SOD2, TXN, TXN2, TXNRD1, TXNRD2

These steps make up the pathway: Detoxification of Reactive Oxygen Species
Reactome R-BTA-3299685; GO: cellular response to oxidative stress (GO:0034599)

Parent pathway: Cellular response to chemical stress

PMID: 22286106, 21375475, 21473702, 19061483, 20064600, 21453242, 23268465, 22196163, 23469953